Disease: Angina Pectoris
Species: Mus musculus
Database: Rat Genome Database disease ontology annotations
Description: The symptom of paroxysmal pain consequent to MYOCARDIAL ISCHEMIA usually of distinctive character, location and radiation. It is thought to be provoked by a transient stressful situation during which the oxygen requirements of the MYOCARDIUM exceed that supplied by the CORONARY CIRCULATION.
Identifier: DOID:9000483
Synonyms: Angor Pectoris; Stenocardia; Stenocardias
Parent terms: is a Chest Pain; is a Myocardial Ischemia
Child terms with annotated genes: intermediate coronary syndrome (27); Stable Angina (6); Microvascular Angina (4)
Evidence codes: ISO sequence orthology

Genes annotated directly (11):
- Abcc6 (ATP-binding cassette, sub-family C member 6): ISO from ClinVar PMID:10811882
- Adrb1 (adrenergic receptor, beta 1): ISO PMID:11527135
- Adrb2 (adrenergic receptor, beta 2): ISO PMID:11527135
- Avp (arginine vasopressin): ISO from CTD PMID:11128043
- Cpb2 (carboxypeptidase B2): ISO PMID:12624641
- Mir146 (microRNA 146): ISO PMID:31866771
- Mir155 (microRNA 155): ISO PMID:31866771
- Mir21a (microRNA 21a): ISO PMID:31866771
- Plau (plasminogen activator, urokinase): ISO from CTD PMID:1730212
- Ppbp (pro-platelet basic protein): ISO PMID:17045893
- Spp1 (secreted phosphoprotein 1): ISO PMID:16421174

Further genes annotated to more specific terms (33):
- Ace (angiotensin I converting enzyme)
- Agt (angiotensinogen)
- Agtr1a (angiotensin II receptor, type 1a)
- Akt1 (Akt serine/threonine kinase 1)
- Apoa4 (apolipoprotein A-IV)
- Bdkrb1 (bradykinin receptor, beta 1)
- Bdkrb2 (bradykinin receptor, beta 2)
- Bdnf (brain derived neurotrophic factor)
- Crp (C-reactive protein, pentraxin-related)
- Cxcl15 (C-X-C motif chemokine ligand 15)
- Edn1 (endothelin 1)
- F7 (coagulation factor VII)
- Hmgcr (3-hydroxy-3-methylglutaryl-Coenzyme A reductase)
- Icam1 (intercellular adhesion molecule 1)
- Itga2 (integrin alpha 2)
- Itgam (integrin alpha M)
- Itih4 (inter alpha-trypsin inhibitor, heavy chain 4)
- Kcnj8 (potassium inwardly-rectifying channel, subfamily J, member 8)
- Mir126a (microRNA 126a)
- Mmp1a (matrix metallopeptidase 1a (interstitial collagenase))
- Mmp1b (matrix metallopeptidase 1b (interstitial collagenase))
- Mmp9 (matrix metallopeptidase 9)
- Mthfr (methylenetetrahydrofolate reductase)
- Pappa (pregnancy-associated plasma protein A)
- Pten (phosphatase and tensin homolog)
- Rbp4 (retinol binding protein 4, plasma)
- Selp (selectin, platelet)
- Serpinc1 (serine (or cysteine) peptidase inhibitor, clade C (antithrombin), member 1)
- Sod3 (superoxide dismutase 3, extracellular)
- Tlr4 (toll-like receptor 4)
- Tnf (tumor necrosis factor)
- Tnfrsf11b (tumor necrosis factor receptor superfamily, member 11b (osteoprotegerin))
- Txn1 (thioredoxin 1)
